Organism: Homo sapiens

Predicted complexes listed under this subunit:
- DLK2, WNT10A, [this subunit] [hu.MAP3]

Subunit: NOTCH3